23S rRNA modification in Plantibacter sp. PA-3-X8

Genome GCF_003856975.1 (Actinomycetota); 1 of 12 orthologous groups present.

- RluA, 23S rRNA- or tRNA-specific pseudouridine synthase RluA (COG0564; EC 5.4.99.28;EC 5.4.99.29): EAO79_RS14510 (WP_124769396.1, 318 aa)
Not found in this genome: RlmE (COG0293), RlmF (COG3129), RlmH (COG1576), RlmJ (COG2961), RlmK (COG1092), RlmL (COG0116), RlmM (COG2933), RlmN (COG0820), RlhA (COG0826), MrnC (COG1939), YhaM (COG3481)
